A KEGG organism pathway
Organism: Candidatus Arsenophonus lipoptenae (Prokaryotes > Bacteria > Enterobacteria > Arsenophonus)
Genes are placed on KEGG's reference pathway by orthology. The organism may not use every step.
Only part of this genome's gene assignments is listed here.

Genes:
- sbcB (AUT07_00067): Exodeoxyribonuclease I [K01141; EC 3.1.11.1]
- ligA (AUT07_00033): DNA ligase [K01972; EC 6.5.1.2]
- dnaE (AUT07_00012): DNA polymerase III subunit alpha [K02337; EC 2.7.7.7]
- dnaN (AUT07_00351): DNA polymerase III subunit beta [K02338; EC 2.7.7.7]
- holC (AUT07_00636): DNA polymerase III subunit chi [K02339; EC 2.7.7.7]
- holA (AUT07_00589): DNA polymerase III subunit delta [K02340; EC 2.7.7.7]
- holB (AUT07_00078): DNA polymerase III subunit delta' [K02341; EC 2.7.7.7]
- dnaQ (AUT07_00212): DNA polymerase III subunit epsilon [K02342; EC 2.7.7.7]
- dnaX (AUT07_00373): DNA polymerase III subunit tau [K02343; EC 2.7.7.7]
- holD (AUT07_00270): DNA polymerase III subunit psi [K02344; EC 2.7.7.7]
- ssb (AUT07_00039): single-strand DNA-binding protein [K03111]
- mutS (AUT07_00164): DNA mismatch repair protein MutS [K03555]
- mutL (AUT07_00602): DNA mismatch repair protein MutL [K03572]
- mutH (AUT07_00312): DNA mismatch repair protein MutH [K03573]
- uvrD (AUT07_00595): DNA helicase II [K03657; EC 5.6.2.4]
- dam (AUT07_00297): DNA adenine methylase [K06223; EC 2.1.1.72]

This pathway is Mismatch repair - Candidatus Arsenophonus lipoptenae.
KEGG pathway asy03430
Class: Genetic Information Processing > Replication and repair
